L-homocysteine biosynthesis in Sphingomonas panacis

Class: Amino-acid biosynthesis. Proteins placed by automatic annotation (unreviewed entries).

Sub-pathway: L-homocysteine from S-adenosyl-L-homocysteine
Step 1 of 1: adenosylhomocysteinase (EC 3.13.2.1). Genes: ahcY (AWL63_17345, A0A1B3ZDD5)
  S-adenosyl-L-homocysteine + H2O = L-homocysteine + adenosine [RHEA:21708]
